glycine N-methyltransferase deficiency pathway
Canis lupus familiaris, Rat Genome Database Pathway Ontology annotations

A condition due to defects in glycine N-methyltransferase (GNMT). As a component of methionine, homocysteine and folate metabolism among others, the defective enzyme potentially disrupts many metabolic pathways.

Identifier: PW:0002299
Synonyms: hypermethioninemia due to glycine N-methyltransferase deficiency pathway; hypermethioninemia due to GNMT deficiency pathway
Parent terms: is a inborn error of amino acid metabolism pathway
Evidence codes: ISO sequence orthology

Genes annotated directly: ISO from SMPDB (19):
AHCY CTH MTAP AMD1 SHMT1 MTR MTHFR MTFMT MARS1 CHDH CBS IL4I1 SRM BHMT MSRB2 DNMT1 MAT2B MSRB3 MAT2A
